D-alanine biosynthesis in Arenimonas oryziterrae DSM 21050 = YC6267

Class: Amino-acid biosynthesis. Proteins placed by automatic annotation (unreviewed entries).

Sub-pathway: D-alanine from L-alanine
Step 1 of 1: alanine racemase (EC 5.1.1.1). Genes: N789_00945 (A0A091AYT4)
  L-alanine = D-alanine [RHEA:20249]
